Thiamine diphosphate biosynthesis in Spirosoma montaniterrae

Class: Cofactor biosynthesis. Proteins placed by automatic annotation (unreviewed entries).

Sub-pathway: thiamine diphosphate from thiamine phosphate
Step 1 of 1: thiamine-phosphate kinase (EC 2.7.4.16). Genes: thiL (AWR27_19640, A0A1P9X133)
  thiamine phosphate + ATP = thiamine diphosphate + ADP [RHEA:15913]
